# Kctd3
Organism: Rattus norvegicus (translated from human by orthology)
Identifier: D3ZNX0

Regulation collected from pathway and interaction resources:
A0A0G2JSI8 regulates transcription of Kctd3 [HTRIdb; PMID 20610535]
Esr1 regulates transcription of Kctd3 [HTRIdb, PAZAR, ReMap, DoRothEA confidence B; PMID 18414489]